A KEGG organism pathway
Organism: Phlebotomus papatasi (Eukaryotes > Animals > Insects > Diptera)
Projected from a reference pathway through KEGG orthologs, so not all of it need apply to this organism.
Only part of this genome's gene assignments is listed here.

## Reaction sequence 1
1. beta-D-Glucose 6-phosphate => D-Glucono-1,5-lactone 6-phosphate. beta-D-Glucose 6-phosphate + NADP+ <=> D-Glucono-1,5-lactone 6-phosphate + NADPH + H+ (R02736, EC 1.1.1.363, 1.1.1.49). Catalysed by glucose-6-phosphate 1-dehydrogenase: Zw (129808129). Alternatively: beta-D-Glucose 6-phosphate + NAD+ <=> D-Glucono-1,5-lactone 6-phosphate + NADH + H+ (R10907, EC 1.1.1.363). Catalysed by glucose-6-phosphate 1-dehydrogenase: Zw.
2. D-Glucono-1,5-lactone 6-phosphate => 6-Phospho-D-gluconate. D-Glucono-1,5-lactone 6-phosphate + H2O <=> 6-Phospho-D-gluconate (R02035, EC 3.1.1.31). Catalysed by 6-phosphogluconolactonase: 129802113.
3. 6-Phospho-D-gluconate => D-Ribulose 5-phosphate. 6-Phospho-D-gluconate + NADP+ <=> D-Ribulose 5-phosphate + CO2 + NADPH + H+ (R01528, EC 1.1.1.44). Catalysed by 6-phosphogluconate dehydrogenase: Pgd (129803586). Alternatively: 6-Phospho-D-gluconate + NAD+ <=> D-Ribulose 5-phosphate + CO2 + NADH + H+ (R10221, EC 1.1.1.343). Catalysed by 6-phosphogluconate dehydrogenase: Pgd.
4. D-Ribulose 5-phosphate <=> D-Xylulose 5-phosphate (R01529, EC 5.1.3.1). Catalysed by ribulose-phosphate 3-epimerase: Rpe (129804681).
5. From the product of step 3: D-Ribulose 5-phosphate <=> D-Ribose 5-phosphate. D-Ribose 5-phosphate <=> D-Ribulose 5-phosphate (R01056, EC 5.3.1.6). Catalysed by ribose 5-phosphate isomerase A: Rpi (129809449).
6. D-Ribose 5-phosphate + D-Xylulose 5-phosphate <=> Sedoheptulose 7-phosphate + D-Glyceraldehyde 3-phosphate. Sedoheptulose 7-phosphate + D-Glyceraldehyde 3-phosphate <=> D-Ribose 5-phosphate + D-Xylulose 5-phosphate (R01641, EC 2.2.1.1). Catalysed by transketolase: 129804202.
7. Sedoheptulose 7-phosphate + D-Glyceraldehyde 3-phosphate <=> D-Erythrose 4-phosphate + D-Fructose 6-phosphate (R08575, EC 2.2.1.2). Catalysed by transaldolase: Taldo (129797886).
8. D-Erythrose 4-phosphate + D-Xylulose 5-phosphate <=> D-Fructose 6-phosphate + D-Glyceraldehyde 3-phosphate. D-Fructose 6-phosphate + D-Glyceraldehyde 3-phosphate <=> D-Erythrose 4-phosphate + D-Xylulose 5-phosphate (R01067, EC 2.2.1.1). Catalysed by transketolase: 129804202.
9. D-Fructose 6-phosphate <=> alpha-D-Glucose 6-phosphate. alpha-D-Glucose 6-phosphate <=> D-Fructose 6-phosphate (R13199, EC 5.3.1.9). Catalysed by glucose-6-phosphate isomerase: Pgi (129800906).
10. alpha-D-Glucose 6-phosphate <=> beta-D-Glucose 6-phosphate (R02739, EC 5.3.1.9). Catalysed by glucose-6-phosphate isomerase: Pgi.

## Further reactions
D-Fructose 6-phosphate => D-Fructose 1,6-bisphosphate. ATP + D-Fructose 6-phosphate <=> ADP + D-Fructose 1,6-bisphosphate (R00756, EC 2.7.1.11). Catalysed by 6-phosphofructokinase 1: Pfk (129804315).
D-Fructose 1,6-bisphosphate <=> D-Glyceraldehyde 3-phosphate. D-Fructose 1,6-bisphosphate <=> Glycerone phosphate + D-Glyceraldehyde 3-phosphate (R01068, EC 4.1.2.13). Catalysed by fructose-bisphosphate aldolase, class I: Ald1 (129801211).
D-Ribose 5-phosphate <=> 5-Phospho-alpha-D-ribose 1-diphosphate. ATP + D-Ribose 5-phosphate <=> AMP + 5-Phospho-alpha-D-ribose 1-diphosphate (R01049, EC 2.7.6.1). Catalysed by ribose-phosphate pyrophosphokinase: Prps (129802385).
D-Fructose 1,6-bisphosphate => D-Fructose 6-phosphate. D-Fructose 1,6-bisphosphate + H2O <=> D-Fructose 6-phosphate + Orthophosphate (R00762, EC 3.1.3.11). Catalysed by fructose-1,6-bisphosphatase I: fbp (129808016).
alpha-D-Glucose 6-phosphate <=> beta-D-Fructose 6-phosphate (R02740, EC 5.3.1.9). Catalysed by glucose-6-phosphate isomerase: Pgi.
D-Glycerate => 2-Phospho-D-glycerate. D-Glycerate + ATP <=> 2-Phospho-D-glycerate + ADP (R08572, EC 2.7.1.165). Catalysed by glycerate 2-kinase: 129807185.
D-Ribose <=> D-Ribose 5-phosphate. ATP + D-Ribose <=> ADP + D-Ribose 5-phosphate (R01051, EC 2.7.1.15). Catalysed by ribokinase: 129800029.
alpha-D-Ribose 1-phosphate <=> D-Ribose 5-phosphate (R01057, EC 5.4.2.2, 5.4.2.7). Catalysed by phosphoglucomutase: Pgm1 (129800822); phosphoglucomutase / phosphopentomutase: Pgm2a (129807051).
2-Deoxy-D-ribose 1-phosphate <=> 2-Deoxy-D-ribose 5-phosphate (R02749, EC 5.4.2.7). Catalysed by phosphoglucomutase / phosphopentomutase: Pgm2a.
2-Deoxy-D-ribose 5-phosphate <=> D-Glyceraldehyde 3-phosphate. 2-Deoxy-D-ribose 5-phosphate <=> D-Glyceraldehyde 3-phosphate + Acetaldehyde (R01066, EC 4.1.2.4). Catalysed by deoxyribose-phosphate aldolase: Dera (129804532).
Deoxyribose <=> 2-Deoxy-D-ribose 5-phosphate. 2-Deoxy-D-ribose 5-phosphate + ADP <=> Deoxyribose + ATP (R02750, EC 2.7.1.15). Catalysed by ribokinase: 129800029.

This pathway is Pentose phosphate pathway - Phlebotomus papatasi.
KEGG pathway ppap00030
Class: Metabolism > Carbohydrate metabolism

## Modules complete in this genome
Pentose phosphate pathway (Pentose phosphate cycle) (M00004)
PRPP biosynthesis, ribose-5P => PRPP (M00005)
Pentose phosphate pathway, oxidative phase, glucose-6P => ribulose-5P (M00006)
Pentose phosphate pathway, non-oxidative phase, fructose-6P => ribose-5P (M00007)
